Starch and sucrose metabolism - Psychrosphaera ytuae
KEGG pathway psym00500
Organism: Psychrosphaera ytuae (Prokaryotes > Bacteria > other Gammaproteobacteria > Psychrosphaera)
The steps and any description are KEGG's general ones. This genome's genes are matched to them by orthology.
Class: Metabolism > Carbohydrate metabolism

Glycogen biosynthesis, glucose-1P => glycogen/starch (module M00854, complete in this genome)
1) D-Glucose 1-phosphate => UDP-glucose. UTP + D-Glucose 1-phosphate <=> Diphosphate + UDP-glucose (R00289, EC 2.7.7.9). Catalysed by UTP--glucose-1-phosphate uridylyltransferase: galU (J1N51_03865).
2) UDP-glucose => Amylose. Reaction R00292. No gene is listed for this step.
3) From the substrate of step 1: D-Glucose 1-phosphate => ADP-glucose. ATP + D-Glucose 1-phosphate <=> Diphosphate + ADP-glucose (R00948, EC 2.7.7.27). Catalysed by glucose-1-phosphate adenylyltransferase: glgC (J1N51_08815).
4) ADP-glucose => Amylose. ADP-glucose + Amylose <=> ADP + Amylose (R02421, EC 2.4.1.21). Catalysed by starch synthase: J1N51_12475.
5) Amylose <=> Starch (R02110, EC 2.4.1.18). Catalysed by 1,4-alpha-glucan branching enzyme: glgB (J1N51_02515).

Glycogen degradation, glycogen => glucose-6P (module M00855, complete in this genome)
1) Starch => D-Glucose 1-phosphate. Starch + Orthophosphate <=> Amylose + D-Glucose 1-phosphate (R02111, EC 2.4.1.1). Catalysed by glycogen phosphorylase: J1N51_02030; 4-alpha-glucanotransferase: malQ (J1N51_02520); pullulanase: pulA (J1N51_06280), J1N51_13160, J1N51_13195.
2) D-Glucose 1-phosphate <=> D-Glucose 6-phosphate (R08639, EC 5.4.2.2). Catalysed by phosphoglucomutase: J1N51_02035.

Further reactions
Starch => Maltodextrin. Starch + n H2O <=> (n+1) Maltodextrin (R11261, EC 3.2.1.68). Catalysed by isoamylase: glgX (J1N51_02510).
D-Glucose => D-Glucose 6-phosphate. ATP + D-Glucose <=> ADP + D-Glucose 6-phosphate (R00299, EC 2.7.1.2). Catalysed by glucokinase: J1N51_02540.
alpha,alpha-Trehalose => D-Glucose. alpha,alpha-Trehalose + H2O <=> 2 D-Glucose (R00010, EC 3.2.1.28). Catalysed by alpha,alpha-trehalase: treF (J1N51_10040).
D-Glucose 6-phosphate <=> D-Fructose 6-phosphate (R00771, EC 5.3.1.9). Catalysed by glucose-6-phosphate isomerase: pgi (J1N51_06320).
alpha,alpha-Trehalose => alpha,alpha'-Trehalose 6-phosphate. alpha,alpha-Trehalose + Protein N(pi)-phospho-L-histidine <=> alpha,alpha'-Trehalose 6-phosphate + Protein histidine (R02780, EC 2.7.1.201). Catalysed by sugar PTS system EIIA component: J1N51_02290.
Cellobiose => D-Glucose. Cellobiose + H2O <=> 2 D-Glucose (R00306, EC 3.2.1.21). Catalysed by beta-glucosidase: J1N51_08195; beta-glucosidase: J1N51_08205.
Cellodextrin => Cellobiose + D-Glucose. Cellodextrin + (n-2) H2O <=> (n-2) D-Glucose + Cellobiose (R02887, EC 3.2.1.21). Catalysed by beta-glucosidase: J1N51_08195; beta-glucosidase: J1N51_08205.
Starch <=> Dextrin + Maltose (R02112, EC 3.2.1.1). Catalysed by alpha-amylase: J1N51_01795.
Maltose => D-Glucose. Maltose + H2O <=> 2 D-Glucose (R00028, EC 3.2.1.20). Catalysed by alpha-glucosidase: J1N51_09555.
Maltose => Maltose 6'-phosphate. Protein N(pi)-phospho-L-histidine + Maltose <=> Protein histidine + Maltose 6'-phosphate (R04111, EC 2.7.1.208). Catalysed by sugar PTS system EIIA component: J1N51_02290.
Maltose => D-Glucose + Amylose. Amylose + n D-Glucose <=> n Maltose (R05196, EC 2.4.1.25). Catalysed by 4-alpha-glucanotransferase: malQ.
Maltodextrin => Maltose. Maltodextrin + H2O <=> Maltose (R11262, EC 3.2.1.1). Catalysed by alpha-amylase: J1N51_01795.
Sucrose => D-Glucose + D-Fructose. Sucrose + H2O <=> D-Fructose + D-Glucose (R00801, EC 3.2.1.20). Catalysed by alpha-glucosidase: J1N51_09555.
D-Fructose => D-Fructose 6-phosphate. ATP + D-Fructose <=> ADP + D-Fructose 6-phosphate (R00760, EC 2.7.1.4). Catalysed by fructokinase: J1N51_05130.
Sucrose <=> D-Fructose + D-Glucose 1-phosphate. Sucrose + Orthophosphate <=> D-Fructose + D-Glucose 1-phosphate (R00803, EC 2.4.1.7). Catalysed by sucrose phosphorylase: J1N51_05115, J1N51_10830.
beta-D-Glucoside => D-Glucose. beta-D-Glucoside + H2O <=> D-Glucose + ROH (R03527, EC 3.2.1.21). Catalysed by beta-glucosidase: J1N51_08195; beta-glucosidase: J1N51_08205.

Modules complete in this genome
Glycogen degradation, glycogen => glucose-6P (M00855)
Glycogen biosynthesis, glucose-1P => glycogen/starch (M00854)
